Organism: Brassica oleracea
Source: MapMan bin assignment (PLAZA 5.0)

Genes assigned to this bin (4):
BolC2t11380H, BolC7t44068H, BolC8t49204H, BolC8t52231H

MapMan bin: Protein biosynthesis > translation initiation > mRNA loading > mRNA unwinding factor (eIF4B)
Identifier: 17.4.2.2
Parent bin: Protein biosynthesis > translation initiation > mRNA loading
